ecModel (Yeast-Species-GEMs, ec_Komagataella_pastoris_GEM): Phosphatidylinositol signaling system (part 2 of 3)
Organism: Komagataella pastoris (genes given as their S. cerevisiae orthologs)
238 reactions and 16 genes.

77. PI 4-P phosphatase (1-18:0, 2-16:1), Golgi membrane (No1) (r_3170No1)
   H2O [Golgi membrane] + 1-phosphatidyl-1D-myo-inositol 4-phosphate (1-18:0, 2-16:1) [Golgi membrane] + 3.5162e-11 prot_P32368 [cytoplasm] → phosphate [Golgi membrane] + 1-phosphatidyl-1D-myo-inositol (1-18:0, 2-16:1) [Golgi membrane]
   Genes: SAC1 [YKL212W]

78. PI 4-P phosphatase (1-18:1, 2-16:1), Golgi membrane (No1) (r_3171No1)
   H2O [Golgi membrane] + 1-phosphatidyl-1D-myo-inositol 4-phosphate (1-18:1, 2-16:1) [Golgi membrane] + 3.5162e-11 prot_P32368 [cytoplasm] → phosphate [Golgi membrane] + 1-phosphatidyl-1D-myo-inositol (1-18:1, 2-16:1) [Golgi membrane]
   Genes: SAC1 [YKL212W]

79. PI 4-P phosphatase (1-16:0, 2-18:1), Golgi membrane (No1) (r_3172No1)
   H2O [Golgi membrane] + 1-phosphatidyl-1D-myo-inositol 4-phosphate (1-16:0, 2-18:1) [Golgi membrane] + 3.5162e-11 prot_P32368 [cytoplasm] → phosphate [Golgi membrane] + 1-phosphatidyl-1D-myo-inositol (1-16:0, 2-18:1) [Golgi membrane]
   Genes: SAC1 [YKL212W]

80. PI 4-P phosphatase (1-16:1, 2-18:1), Golgi membrane (No1) (r_3173No1)
   H2O [Golgi membrane] + 1-phosphatidyl-1D-myo-inositol 4-phosphate (1-16:1, 2-18:1) [Golgi membrane] + 3.5162e-11 prot_P32368 [cytoplasm] → phosphate [Golgi membrane] + 1-phosphatidyl-1D-myo-inositol (1-16:1, 2-18:1) [Golgi membrane]
   Genes: SAC1 [YKL212W]

81. PI 4-P phosphatase (1-18:0, 2-18:1), Golgi membrane (No1) (r_3174No1)
   H2O [Golgi membrane] + 1-phosphatidyl-1D-myo-inositol 4-phosphate (1-18:0, 2-18:1) [Golgi membrane] + 3.5162e-11 prot_P32368 [cytoplasm] → phosphate [Golgi membrane] + 1-phosphatidyl-1D-myo-inositol (1-18:0, 2-18:1) [Golgi membrane]
   Genes: SAC1 [YKL212W]

82. PI 4-P phosphatase (1-18:1, 2-18:1), Golgi membrane (No1) (r_3175No1)
   H2O [Golgi membrane] + 1-phosphatidyl-1D-myo-inositol 4-phosphate (1-18:1, 2-18:1) [Golgi membrane] + 3.5162e-11 prot_P32368 [cytoplasm] → phosphate [Golgi membrane] + 1-phosphatidyl-1D-myo-inositol (1-18:1, 2-18:1) [Golgi membrane]
   Genes: SAC1 [YKL212W]

83. PI 3,5-P2 phosphatase (1-16:0, 2-16:1), cell envelope (No1) (r_3176No1)
   H2O [cell envelope] + 1-phosphatidyl-1D-myo-inositol 3,5-bisphosphate (1-16:0, 2-16:1) [cell envelope] + 3.5162e-11 prot_P50942 [cytoplasm] → 1-phosphatidyl-1D-myo-inositol 3-phosphate (1-16:0, 2-16:1) [cell envelope] + phosphate [cell envelope]
   Genes: INP52 [YNL106C]

84. PI 3-P phosphatase (1-16:0, 2-16:1), cell envelope (No1) (r_3112No1)
   H2O [cell envelope] + 1-phosphatidyl-1D-myo-inositol 3-phosphate (1-16:0, 2-16:1) [cell envelope] + 3.5162e-11 prot_P50942 [cytoplasm] → 1-phosphatidyl-1D-myo-inositol (1-16:0, 2-16:1) [cell envelope] + phosphate [cell envelope]
   Genes: INP52 [YNL106C]

85. phosphatidylinositol 4-kinase (1-16:0, 2-16:1), cell envelope (arm) (arm_r_2820)
   ATP + 1-phosphatidyl-1D-myo-inositol (1-16:0, 2-16:1) → pmet_r_2820  (cell envelope)
   Genes: LSB6 [YJL100W] or STT4 [YLR305C]

86. phosphatidylinositol 4-kinase (1-16:0, 2-16:1), cell envelope (No1) (r_2820No1)
   pmet_r_2820 [cell envelope] + 0.00010028 prot_P42951 [cytoplasm] → H+ [cell envelope] + ADP [cell envelope] + 1-phosphatidyl-1D-myo-inositol 4-phosphate (1-16:0, 2-16:1) [cell envelope]
   Genes: LSB6 [YJL100W]

87. PI 4-P 5-kinase (1-16:0, 2-16:1), cell envelope (No1) (r_2868No1)
   ATP [cell envelope] + 1-phosphatidyl-1D-myo-inositol 4-phosphate (1-16:0, 2-16:1) [cell envelope] + 7.326e-05 prot_P38994 [cytoplasm] → H+ [cell envelope] + ADP [cell envelope] + 1-phosphatidyl-1D-myo-inositol 4,5-bisphosphate (1-16:0, 2-16:1) [cell envelope]
   Genes: MSS4 [YDR208W]

88. PI 4,5-P2 phosphatase (1-16:0, 2-16:1), cell envelope (No1) (r_3192No1)
   1-phosphatidyl-1D-myo-inositol 4,5-bisphosphate (1-16:0, 2-16:1) [cell envelope] + H2O [cell envelope] + 3.5162e-11 prot_P50942 [cytoplasm] → 1-phosphatidyl-1D-myo-inositol 4-phosphate (1-16:0, 2-16:1) [cell envelope] + phosphate [cell envelope]
   Genes: INP52 [YNL106C]

89. PI 4-P phosphatase (1-16:0, 2-16:1), cell envelope (No1) (r_3144No1)
   1-phosphatidyl-1D-myo-inositol 4-phosphate (1-16:0, 2-16:1) [cell envelope] + H2O [cell envelope] + 3.5162e-11 prot_P50942 [cytoplasm] → 1-phosphatidyl-1D-myo-inositol (1-16:0, 2-16:1) [cell envelope] + phosphate [cell envelope]
   Genes: INP52 [YNL106C]

90. phosphatidylinositol 4-kinase (1-16:0, 2-16:1), cell envelope (No2) (r_2820No2)
   pmet_r_2820 [cell envelope] + 0.00010028 prot_P37297 [cytoplasm] → H+ [cell envelope] + ADP [cell envelope] + 1-phosphatidyl-1D-myo-inositol 4-phosphate (1-16:0, 2-16:1) [cell envelope]
   Genes: STT4 [YLR305C]

91. PI 3,5-P2 phosphatase (1-16:1, 2-16:1), cell envelope (No1) (r_3177No1)
   H2O [cell envelope] + 1-phosphatidyl-1D-myo-inositol 3,5-bisphosphate (1-16:1, 2-16:1) [cell envelope] + 3.5162e-11 prot_P50942 [cytoplasm] → phosphate [cell envelope] + 1-phosphatidyl-1D-myo-inositol 3-phosphate (1-16:1, 2-16:1) [cell envelope]
   Genes: INP52 [YNL106C]

92. PI 3-P phosphatase (1-16:1, 2-16:1), cell envelope (No1) (r_3113No1)
   H2O [cell envelope] + 1-phosphatidyl-1D-myo-inositol 3-phosphate (1-16:1, 2-16:1) [cell envelope] + 3.5162e-11 prot_P50942 [cytoplasm] → 1-phosphatidyl-1D-myo-inositol (1-16:1, 2-16:1) [cell envelope] + phosphate [cell envelope]
   Genes: INP52 [YNL106C]

93. phosphatidylinositol 4-kinase (1-16:1, 2-16:1), cell envelope (arm) (arm_r_2821)
   ATP + 1-phosphatidyl-1D-myo-inositol (1-16:1, 2-16:1) → pmet_r_2821  (cell envelope)
   Genes: LSB6 [YJL100W] or STT4 [YLR305C]

94. phosphatidylinositol 4-kinase (1-16:1, 2-16:1), cell envelope (No1) (r_2821No1)
   0.00010028 prot_P42951 [cytoplasm] + pmet_r_2821 [cell envelope] → H+ [cell envelope] + ADP [cell envelope] + 1-phosphatidyl-1D-myo-inositol 4-phosphate (1-16:1, 2-16:1) [cell envelope]
   Genes: LSB6 [YJL100W]

95. PI 4-P 5-kinase (1-16:1, 2-16:1), cell envelope (No1) (r_2869No1)
   ATP [cell envelope] + 1-phosphatidyl-1D-myo-inositol 4-phosphate (1-16:1, 2-16:1) [cell envelope] + 7.326e-05 prot_P38994 [cytoplasm] → H+ [cell envelope] + ADP [cell envelope] + 1-phosphatidyl-1D-myo-inositol 4,5-bisphosphate (1-16:1, 2-16:1) [cell envelope]
   Genes: MSS4 [YDR208W]

96. PI 4,5-P2 phosphatase (1-16:1, 2-16:1), cell envelope (No1) (r_3193No1)
   1-phosphatidyl-1D-myo-inositol 4,5-bisphosphate (1-16:1, 2-16:1) [cell envelope] + H2O [cell envelope] + 3.5162e-11 prot_P50942 [cytoplasm] → 1-phosphatidyl-1D-myo-inositol 4-phosphate (1-16:1, 2-16:1) [cell envelope] + phosphate [cell envelope]
   Genes: INP52 [YNL106C]

97. PI 4-P phosphatase (1-16:1, 2-16:1), cell envelope (No1) (r_3145No1)
   1-phosphatidyl-1D-myo-inositol 4-phosphate (1-16:1, 2-16:1) [cell envelope] + H2O [cell envelope] + 3.5162e-11 prot_P50942 [cytoplasm] → 1-phosphatidyl-1D-myo-inositol (1-16:1, 2-16:1) [cell envelope] + phosphate [cell envelope]
   Genes: INP52 [YNL106C]

98. phosphatidylinositol 4-kinase (1-16:1, 2-16:1), cell envelope (No2) (r_2821No2)
   0.00010028 prot_P37297 [cytoplasm] + pmet_r_2821 [cell envelope] → H+ [cell envelope] + ADP [cell envelope] + 1-phosphatidyl-1D-myo-inositol 4-phosphate (1-16:1, 2-16:1) [cell envelope]
   Genes: STT4 [YLR305C]

99. PI 3,5-P2 phosphatase (1-18:0, 2-16:1), cell envelope (No1) (r_3178No1)
   H2O [cell envelope] + 1-phosphatidyl-1D-myo-inositol 3,5-bisphosphate (1-18:0, 2-16:1) [cell envelope] + 3.5162e-11 prot_P50942 [cytoplasm] → phosphate [cell envelope] + 1-phosphatidyl-1D-myo-inositol 3-phosphate (1-18:0, 2-16:1) [cell envelope]
   Genes: INP52 [YNL106C]

100. PI 3-P phosphatase (1-18:0, 2-16:1), cell envelope (No1) (r_3114No1)
   H2O [cell envelope] + 1-phosphatidyl-1D-myo-inositol 3-phosphate (1-18:0, 2-16:1) [cell envelope] + 3.5162e-11 prot_P50942 [cytoplasm] → 1-phosphatidyl-1D-myo-inositol (1-18:0, 2-16:1) [cell envelope] + phosphate [cell envelope]
   Genes: INP52 [YNL106C]

101. phosphatidylinositol 4-kinase (1-18:0, 2-16:1), cell envelope (arm) (arm_r_2822)
   ATP + 1-phosphatidyl-1D-myo-inositol (1-18:0, 2-16:1) → pmet_r_2822  (cell envelope)
   Genes: LSB6 [YJL100W] or STT4 [YLR305C]

102. phosphatidylinositol 4-kinase (1-18:0, 2-16:1), cell envelope (No1) (r_2822No1)
   0.00010028 prot_P42951 [cytoplasm] + pmet_r_2822 [cell envelope] → H+ [cell envelope] + ADP [cell envelope] + 1-phosphatidyl-1D-myo-inositol 4-phosphate (1-18:0, 2-16:1) [cell envelope]
   Genes: LSB6 [YJL100W]

103. PI 4-P 5-kinase (1-18:0, 2-16:1), cell envelope (No1) (r_2870No1)
   ATP [cell envelope] + 1-phosphatidyl-1D-myo-inositol 4-phosphate (1-18:0, 2-16:1) [cell envelope] + 7.326e-05 prot_P38994 [cytoplasm] → H+ [cell envelope] + ADP [cell envelope] + 1-phosphatidyl-1D-myo-inositol 4,5-bisphosphate (1-18:0, 2-16:1) [cell envelope]
   Genes: MSS4 [YDR208W]

104. PI 4,5-P2 phosphatase (1-18:0, 2-16:1), cell envelope (No1) (r_3194No1)
   1-phosphatidyl-1D-myo-inositol 4,5-bisphosphate (1-18:0, 2-16:1) [cell envelope] + H2O [cell envelope] + 3.5162e-11 prot_P50942 [cytoplasm] → 1-phosphatidyl-1D-myo-inositol 4-phosphate (1-18:0, 2-16:1) [cell envelope] + phosphate [cell envelope]
   Genes: INP52 [YNL106C]

105. PI 4-P phosphatase (1-18:0, 2-16:1), cell envelope (No1) (r_3146No1)
   1-phosphatidyl-1D-myo-inositol 4-phosphate (1-18:0, 2-16:1) [cell envelope] + H2O [cell envelope] + 3.5162e-11 prot_P50942 [cytoplasm] → 1-phosphatidyl-1D-myo-inositol (1-18:0, 2-16:1) [cell envelope] + phosphate [cell envelope]
   Genes: INP52 [YNL106C]

106. phosphatidylinositol 4-kinase (1-18:0, 2-16:1), cell envelope (No2) (r_2822No2)
   0.00010028 prot_P37297 [cytoplasm] + pmet_r_2822 [cell envelope] → H+ [cell envelope] + ADP [cell envelope] + 1-phosphatidyl-1D-myo-inositol 4-phosphate (1-18:0, 2-16:1) [cell envelope]
   Genes: STT4 [YLR305C]

107. PI 3,5-P2 phosphatase (1-18:1, 2-16:1), cell envelope (No1) (r_3179No1)
   H2O [cell envelope] + 1-phosphatidyl-1D-myo-inositol 3,5-bisphosphate (1-18:1, 2-16:1) [cell envelope] + 3.5162e-11 prot_P50942 [cytoplasm] → phosphate [cell envelope] + 1-phosphatidyl-1D-myo-inositol 3-phosphate (1-18:1, 2-16:1) [cell envelope]
   Genes: INP52 [YNL106C]

108. PI 3-P phosphatase (1-18:1, 2-16:1), cell envelope (No1) (r_3115No1)
   H2O [cell envelope] + 1-phosphatidyl-1D-myo-inositol 3-phosphate (1-18:1, 2-16:1) [cell envelope] + 3.5162e-11 prot_P50942 [cytoplasm] → 1-phosphatidyl-1D-myo-inositol (1-18:1, 2-16:1) [cell envelope] + phosphate [cell envelope]
   Genes: INP52 [YNL106C]

109. phosphatidylinositol 4-kinase (1-18:1, 2-16:1), cell envelope (arm) (arm_r_2823)
   ATP + 1-phosphatidyl-1D-myo-inositol (1-18:1, 2-16:1) → pmet_r_2823  (cell envelope)
   Genes: LSB6 [YJL100W] or STT4 [YLR305C]

110. phosphatidylinositol 4-kinase (1-18:1, 2-16:1), cell envelope (No1) (r_2823No1)
   0.00010028 prot_P42951 [cytoplasm] + pmet_r_2823 [cell envelope] → H+ [cell envelope] + ADP [cell envelope] + 1-phosphatidyl-1D-myo-inositol 4-phosphate (1-18:1, 2-16:1) [cell envelope]
   Genes: LSB6 [YJL100W]

111. PI 4-P 5-kinase (1-18:1, 2-16:1), cell envelope (No1) (r_2871No1)
   ATP [cell envelope] + 1-phosphatidyl-1D-myo-inositol 4-phosphate (1-18:1, 2-16:1) [cell envelope] + 7.326e-05 prot_P38994 [cytoplasm] → H+ [cell envelope] + ADP [cell envelope] + 1-phosphatidyl-1D-myo-inositol 4,5-bisphosphate (1-18:1, 2-16:1) [cell envelope]
   Genes: MSS4 [YDR208W]

112. PI 4,5-P2 phosphatase (1-18:1, 2-16:1), cell envelope (No1) (r_3195No1)
   1-phosphatidyl-1D-myo-inositol 4,5-bisphosphate (1-18:1, 2-16:1) [cell envelope] + H2O [cell envelope] + 3.5162e-11 prot_P50942 [cytoplasm] → 1-phosphatidyl-1D-myo-inositol 4-phosphate (1-18:1, 2-16:1) [cell envelope] + phosphate [cell envelope]
   Genes: INP52 [YNL106C]

113. PI 4-P phosphatase (1-18:1, 2-16:1), cell envelope (No1) (r_3147No1)
   1-phosphatidyl-1D-myo-inositol 4-phosphate (1-18:1, 2-16:1) [cell envelope] + H2O [cell envelope] + 3.5162e-11 prot_P50942 [cytoplasm] → 1-phosphatidyl-1D-myo-inositol (1-18:1, 2-16:1) [cell envelope] + phosphate [cell envelope]
   Genes: INP52 [YNL106C]

114. phosphatidylinositol 4-kinase (1-18:1, 2-16:1), cell envelope (No2) (r_2823No2)
   0.00010028 prot_P37297 [cytoplasm] + pmet_r_2823 [cell envelope] → H+ [cell envelope] + ADP [cell envelope] + 1-phosphatidyl-1D-myo-inositol 4-phosphate (1-18:1, 2-16:1) [cell envelope]
   Genes: STT4 [YLR305C]

115. PI 3,5-P2 phosphatase (1-16:0, 2-18:1), cell envelope (No1) (r_3180No1)
   H2O [cell envelope] + 1-phosphatidyl-1D-myo-inositol 3,5-bisphosphate (1-16:0, 2-18:1) [cell envelope] + 3.5162e-11 prot_P50942 [cytoplasm] → phosphate [cell envelope] + 1-phosphatidyl-1D-myo-inositol 3-phosphate (1-16:0, 2-18:1) [cell envelope]
   Genes: INP52 [YNL106C]

116. PI 3-P phosphatase (1-16:0, 2-18:1), cell envelope (No1) (r_3116No1)
   H2O [cell envelope] + 1-phosphatidyl-1D-myo-inositol 3-phosphate (1-16:0, 2-18:1) [cell envelope] + 3.5162e-11 prot_P50942 [cytoplasm] → 1-phosphatidyl-1D-myo-inositol (1-16:0, 2-18:1) [cell envelope] + phosphate [cell envelope]
   Genes: INP52 [YNL106C]

117. phosphatidylinositol 4-kinase (1-16:0, 2-18:1), cell envelope (arm) (arm_r_2824)
   ATP + 1-phosphatidyl-1D-myo-inositol (1-16:0, 2-18:1) → pmet_r_2824  (cell envelope)
   Genes: LSB6 [YJL100W] or STT4 [YLR305C]

118. phosphatidylinositol 4-kinase (1-16:0, 2-18:1), cell envelope (No1) (r_2824No1)
   0.00010028 prot_P42951 [cytoplasm] + pmet_r_2824 [cell envelope] → H+ [cell envelope] + ADP [cell envelope] + 1-phosphatidyl-1D-myo-inositol 4-phosphate (1-16:0, 2-18:1) [cell envelope]
   Genes: LSB6 [YJL100W]

119. PI 4-P 5-kinase (1-16:0, 2-18:1), cell envelope (No1) (r_2872No1)
   ATP [cell envelope] + 1-phosphatidyl-1D-myo-inositol 4-phosphate (1-16:0, 2-18:1) [cell envelope] + 7.326e-05 prot_P38994 [cytoplasm] → H+ [cell envelope] + ADP [cell envelope] + 1-phosphatidyl-1D-myo-inositol 4,5-bisphosphate (1-16:0, 2-18:1) [cell envelope]
   Genes: MSS4 [YDR208W]

120. PI 4,5-P2 phosphatase (1-16:0, 2-18:1), cell envelope (No1) (r_3196No1)
   1-phosphatidyl-1D-myo-inositol 4,5-bisphosphate (1-16:0, 2-18:1) [cell envelope] + H2O [cell envelope] + 3.5162e-11 prot_P50942 [cytoplasm] → 1-phosphatidyl-1D-myo-inositol 4-phosphate (1-16:0, 2-18:1) [cell envelope] + phosphate [cell envelope]
   Genes: INP52 [YNL106C]

121. PI 4-P phosphatase (1-16:0, 2-18:1), cell envelope (No1) (r_3148No1)
   1-phosphatidyl-1D-myo-inositol 4-phosphate (1-16:0, 2-18:1) [cell envelope] + H2O [cell envelope] + 3.5162e-11 prot_P50942 [cytoplasm] → 1-phosphatidyl-1D-myo-inositol (1-16:0, 2-18:1) [cell envelope] + phosphate [cell envelope]
   Genes: INP52 [YNL106C]

122. phosphatidylinositol 4-kinase (1-16:0, 2-18:1), cell envelope (No2) (r_2824No2)
   0.00010028 prot_P37297 [cytoplasm] + pmet_r_2824 [cell envelope] → H+ [cell envelope] + ADP [cell envelope] + 1-phosphatidyl-1D-myo-inositol 4-phosphate (1-16:0, 2-18:1) [cell envelope]
   Genes: STT4 [YLR305C]

123. PI 3,5-P2 phosphatase (1-16:1, 2-18:1), cell envelope (No1) (r_3181No1)
   H2O [cell envelope] + 1-phosphatidyl-1D-myo-inositol 3,5-bisphosphate (1-16:1, 2-18:1) [cell envelope] + 3.5162e-11 prot_P50942 [cytoplasm] → phosphate [cell envelope] + 1-phosphatidyl-1D-myo-inositol 3-phosphate (1-16:1, 2-18:1) [cell envelope]
   Genes: INP52 [YNL106C]

124. PI 3-P phosphatase (1-16:1, 2-18:1), cell envelope (No1) (r_3117No1)
   H2O [cell envelope] + 1-phosphatidyl-1D-myo-inositol 3-phosphate (1-16:1, 2-18:1) [cell envelope] + 3.5162e-11 prot_P50942 [cytoplasm] → 1-phosphatidyl-1D-myo-inositol (1-16:1, 2-18:1) [cell envelope] + phosphate [cell envelope]
   Genes: INP52 [YNL106C]

125. phosphatidylinositol 4-kinase (1-16:1, 2-18:1), cell envelope (arm) (arm_r_2825)
   ATP + 1-phosphatidyl-1D-myo-inositol (1-16:1, 2-18:1) → pmet_r_2825  (cell envelope)
   Genes: LSB6 [YJL100W] or STT4 [YLR305C]

126. phosphatidylinositol 4-kinase (1-16:1, 2-18:1), cell envelope (No1) (r_2825No1)
   0.00010028 prot_P42951 [cytoplasm] + pmet_r_2825 [cell envelope] → H+ [cell envelope] + ADP [cell envelope] + 1-phosphatidyl-1D-myo-inositol 4-phosphate (1-16:1, 2-18:1) [cell envelope]
   Genes: LSB6 [YJL100W]

127. PI 4-P 5-kinase (1-16:1, 2-18:1), cell envelope (No1) (r_2873No1)
   ATP [cell envelope] + 1-phosphatidyl-1D-myo-inositol 4-phosphate (1-16:1, 2-18:1) [cell envelope] + 7.326e-05 prot_P38994 [cytoplasm] → H+ [cell envelope] + ADP [cell envelope] + 1-phosphatidyl-1D-myo-inositol 4,5-bisphosphate (1-16:1, 2-18:1) [cell envelope]
   Genes: MSS4 [YDR208W]

128. PI 4,5-P2 phosphatase (1-16:1, 2-18:1), cell envelope (No1) (r_3197No1)
   1-phosphatidyl-1D-myo-inositol 4,5-bisphosphate (1-16:1, 2-18:1) [cell envelope] + H2O [cell envelope] + 3.5162e-11 prot_P50942 [cytoplasm] → 1-phosphatidyl-1D-myo-inositol 4-phosphate (1-16:1, 2-18:1) [cell envelope] + phosphate [cell envelope]
   Genes: INP52 [YNL106C]

129. PI 4-P phosphatase (1-16:1, 2-18:1), cell envelope (No1) (r_3149No1)
   1-phosphatidyl-1D-myo-inositol 4-phosphate (1-16:1, 2-18:1) [cell envelope] + H2O [cell envelope] + 3.5162e-11 prot_P50942 [cytoplasm] → 1-phosphatidyl-1D-myo-inositol (1-16:1, 2-18:1) [cell envelope] + phosphate [cell envelope]
   Genes: INP52 [YNL106C]

130. phosphatidylinositol 4-kinase (1-16:1, 2-18:1), cell envelope (No2) (r_2825No2)
   0.00010028 prot_P37297 [cytoplasm] + pmet_r_2825 [cell envelope] → H+ [cell envelope] + ADP [cell envelope] + 1-phosphatidyl-1D-myo-inositol 4-phosphate (1-16:1, 2-18:1) [cell envelope]
   Genes: STT4 [YLR305C]

131. PI 3,5-P2 phosphatase (1-18:0, 2-18:1), cell envelope (No1) (r_3182No1)
   H2O [cell envelope] + 1-phosphatidyl-1D-myo-inositol 3,5-bisphosphate (1-18:0, 2-18:1) [cell envelope] + 3.5162e-11 prot_P50942 [cytoplasm] → phosphate [cell envelope] + 1-phosphatidyl-1D-myo-inositol 3-phosphate (1-18:0, 2-18:1) [cell envelope]
   Genes: INP52 [YNL106C]

132. PI 3-P phosphatase (1-18:0, 2-18:1), cell envelope (No1) (r_3118No1)
   H2O [cell envelope] + 1-phosphatidyl-1D-myo-inositol 3-phosphate (1-18:0, 2-18:1) [cell envelope] + 3.5162e-11 prot_P50942 [cytoplasm] → 1-phosphatidyl-1D-myo-inositol (1-18:0, 2-18:1) [cell envelope] + phosphate [cell envelope]
   Genes: INP52 [YNL106C]

133. phosphatidylinositol 4-kinase (1-18:0, 2-18:1), cell envelope (arm) (arm_r_2826)
   ATP + 1-phosphatidyl-1D-myo-inositol (1-18:0, 2-18:1) → pmet_r_2826  (cell envelope)
   Genes: LSB6 [YJL100W] or STT4 [YLR305C]

134. phosphatidylinositol 4-kinase (1-18:0, 2-18:1), cell envelope (No1) (r_2826No1)
   0.00010028 prot_P42951 [cytoplasm] + pmet_r_2826 [cell envelope] → H+ [cell envelope] + ADP [cell envelope] + 1-phosphatidyl-1D-myo-inositol 4-phosphate (1-18:0, 2-18:1) [cell envelope]
   Genes: LSB6 [YJL100W]

135. PI 4-P 5-kinase (1-18:0, 2-18:1), cell envelope (No1) (r_2874No1)
   ATP [cell envelope] + 1-phosphatidyl-1D-myo-inositol 4-phosphate (1-18:0, 2-18:1) [cell envelope] + 7.326e-05 prot_P38994 [cytoplasm] → H+ [cell envelope] + ADP [cell envelope] + 1-phosphatidyl-1D-myo-inositol 4,5-bisphosphate (1-18:0, 2-18:1) [cell envelope]
   Genes: MSS4 [YDR208W]

136. PI 4,5-P2 phosphatase (1-18:0, 2-18:1), cell envelope (No1) (r_3198No1)
   1-phosphatidyl-1D-myo-inositol 4,5-bisphosphate (1-18:0, 2-18:1) [cell envelope] + H2O [cell envelope] + 3.5162e-11 prot_P50942 [cytoplasm] → 1-phosphatidyl-1D-myo-inositol 4-phosphate (1-18:0, 2-18:1) [cell envelope] + phosphate [cell envelope]
   Genes: INP52 [YNL106C]

137. PI 4-P phosphatase (1-18:0, 2-18:1), cell envelope (No1) (r_3150No1)
   1-phosphatidyl-1D-myo-inositol 4-phosphate (1-18:0, 2-18:1) [cell envelope] + H2O [cell envelope] + 3.5162e-11 prot_P50942 [cytoplasm] → 1-phosphatidyl-1D-myo-inositol (1-18:0, 2-18:1) [cell envelope] + phosphate [cell envelope]
   Genes: INP52 [YNL106C]

138. phosphatidylinositol 4-kinase (1-18:0, 2-18:1), cell envelope (No2) (r_2826No2)
   0.00010028 prot_P37297 [cytoplasm] + pmet_r_2826 [cell envelope] → H+ [cell envelope] + ADP [cell envelope] + 1-phosphatidyl-1D-myo-inositol 4-phosphate (1-18:0, 2-18:1) [cell envelope]
   Genes: STT4 [YLR305C]

139. PI 3,5-P2 phosphatase (1-18:1, 2-18:1), cell envelope (No1) (r_3183No1)
   H2O [cell envelope] + 1-phosphatidyl-1D-myo-inositol 3,5-bisphosphate (1-18:1, 2-18:1) [cell envelope] + 3.5162e-11 prot_P50942 [cytoplasm] → phosphate [cell envelope] + 1-phosphatidyl-1D-myo-inositol 3-phosphate (1-18:1, 2-18:1) [cell envelope]
   Genes: INP52 [YNL106C]

140. PI 3-P phosphatase (1-18:1, 2-18:1), cell envelope (No1) (r_3119No1)
   H2O [cell envelope] + 1-phosphatidyl-1D-myo-inositol 3-phosphate (1-18:1, 2-18:1) [cell envelope] + 3.5162e-11 prot_P50942 [cytoplasm] → 1-phosphatidyl-1D-myo-inositol (1-18:1, 2-18:1) [cell envelope] + phosphate [cell envelope]
   Genes: INP52 [YNL106C]

141. phosphatidylinositol 4-kinase (1-18:1, 2-18:1), cell envelope (arm) (arm_r_2827)
   ATP + 1-phosphatidyl-1D-myo-inositol (1-18:1, 2-18:1) → pmet_r_2827  (cell envelope)
   Genes: LSB6 [YJL100W] or STT4 [YLR305C]

142. phosphatidylinositol 4-kinase (1-18:1, 2-18:1), cell envelope (No1) (r_2827No1)
   0.00010028 prot_P42951 [cytoplasm] + pmet_r_2827 [cell envelope] → H+ [cell envelope] + ADP [cell envelope] + 1-phosphatidyl-1D-myo-inositol 4-phosphate (1-18:1, 2-18:1) [cell envelope]
   Genes: LSB6 [YJL100W]

143. PI 4-P 5-kinase (1-18:1, 2-18:1), cell envelope (No1) (r_2875No1)
   ATP [cell envelope] + 1-phosphatidyl-1D-myo-inositol 4-phosphate (1-18:1, 2-18:1) [cell envelope] + 7.326e-05 prot_P38994 [cytoplasm] → H+ [cell envelope] + ADP [cell envelope] + 1-phosphatidyl-1D-myo-inositol 4,5-bisphosphate (1-18:1, 2-18:1) [cell envelope]
   Genes: MSS4 [YDR208W]

144. PI 4,5-P2 phosphatase (1-18:1, 2-18:1), cell envelope (No1) (r_3199No1)
   1-phosphatidyl-1D-myo-inositol 4,5-bisphosphate (1-18:1, 2-18:1) [cell envelope] + H2O [cell envelope] + 3.5162e-11 prot_P50942 [cytoplasm] → 1-phosphatidyl-1D-myo-inositol 4-phosphate (1-18:1, 2-18:1) [cell envelope] + phosphate [cell envelope]
   Genes: INP52 [YNL106C]

145. PI 4-P phosphatase (1-18:1, 2-18:1), cell envelope (No1) (r_3151No1)
   1-phosphatidyl-1D-myo-inositol 4-phosphate (1-18:1, 2-18:1) [cell envelope] + H2O [cell envelope] + 3.5162e-11 prot_P50942 [cytoplasm] → 1-phosphatidyl-1D-myo-inositol (1-18:1, 2-18:1) [cell envelope] + phosphate [cell envelope]
   Genes: INP52 [YNL106C]

146. phosphatidylinositol 4-kinase (1-18:1, 2-18:1), cell envelope (No2) (r_2827No2)
   0.00010028 prot_P37297 [cytoplasm] + pmet_r_2827 [cell envelope] → H+ [cell envelope] + ADP [cell envelope] + 1-phosphatidyl-1D-myo-inositol 4-phosphate (1-18:1, 2-18:1) [cell envelope]
   Genes: STT4 [YLR305C]

147. PI 3,5-P2 phosphatase (1-16:0, 2-16:1), cytoplasm (No1) (r_3184No1)
   H2O + 1-phosphatidyl-1D-myo-inositol 3,5-bisphosphate (1-16:0, 2-16:1) + 3.5162e-11 prot_P50942 → phosphate + 1-phosphatidyl-1D-myo-inositol 3-phosphate (1-16:0, 2-16:1)  (cytoplasm)
   Genes: INP52 [YNL106C]

148. PI 3-P phosphatase (1-16:0, 2-16:1), cytoplasm (arm) (arm_r_3120)
   H2O + 1-phosphatidyl-1D-myo-inositol 3-phosphate (1-16:0, 2-16:1) → pmet_r_3120  (cytoplasm)
   Genes: YMR1 [YJR110W] or INP52 [YNL106C]

149. PI 3-P phosphatase (1-16:0, 2-16:1), cytoplasm (No1) (r_3120No1)
   pmet_r_3120 + 3.5162e-11 prot_P47147 → phosphate + 1-phosphatidyl-1D-myo-inositol (1-16:0, 2-16:1)  (cytoplasm)
   Genes: YMR1 [YJR110W]

150. PI 3-P phosphatase (1-16:0, 2-16:1), cytoplasm (No2) (r_3120No2)
   3.5162e-11 prot_P50942 + pmet_r_3120 → phosphate + 1-phosphatidyl-1D-myo-inositol (1-16:0, 2-16:1)  (cytoplasm)
   Genes: INP52 [YNL106C]

151. PI 3,5-P2 phosphatase (1-16:1, 2-16:1), cytoplasm (No1) (r_3185No1)
   H2O + 1-phosphatidyl-1D-myo-inositol 3,5-bisphosphate (1-16:1, 2-16:1) + 3.5162e-11 prot_P50942 → phosphate + 1-phosphatidyl-1D-myo-inositol 3-phosphate (1-16:1, 2-16:1)  (cytoplasm)
   Genes: INP52 [YNL106C]

152. PI 3-P phosphatase (1-16:1, 2-16:1), cytoplasm (arm) (arm_r_3121)
   H2O + 1-phosphatidyl-1D-myo-inositol 3-phosphate (1-16:1, 2-16:1) → pmet_r_3121  (cytoplasm)
   Genes: YMR1 [YJR110W] or INP52 [YNL106C]

153. PI 3-P phosphatase (1-16:1, 2-16:1), cytoplasm (No1) (r_3121No1)
   3.5162e-11 prot_P47147 + pmet_r_3121 → phosphate + 1-phosphatidyl-1D-myo-inositol (1-16:1, 2-16:1)  (cytoplasm)
   Genes: YMR1 [YJR110W]

154. PI 3-P phosphatase (1-16:1, 2-16:1), cytoplasm (No2) (r_3121No2)
   3.5162e-11 prot_P50942 + pmet_r_3121 → phosphate + 1-phosphatidyl-1D-myo-inositol (1-16:1, 2-16:1)  (cytoplasm)
   Genes: INP52 [YNL106C]

155. PI 3,5-P2 phosphatase (1-18:0, 2-16:1), cytoplasm (No1) (r_3186No1)
   H2O + 1-phosphatidyl-1D-myo-inositol 3,5-bisphosphate (1-18:0, 2-16:1) + 3.5162e-11 prot_P50942 → phosphate + 1-phosphatidyl-1D-myo-inositol 3-phosphate (1-18:0, 2-16:1)  (cytoplasm)
   Genes: INP52 [YNL106C]

156. PI 3-P phosphatase (1-18:0, 2-16:1), cytoplasm (arm) (arm_r_3122)
   H2O + 1-phosphatidyl-1D-myo-inositol 3-phosphate (1-18:0, 2-16:1) → pmet_r_3122  (cytoplasm)
   Genes: YMR1 [YJR110W] or INP52 [YNL106C]

157. PI 3-P phosphatase (1-18:0, 2-16:1), cytoplasm (No1) (r_3122No1)
   3.5162e-11 prot_P47147 + pmet_r_3122 → phosphate + 1-phosphatidyl-1D-myo-inositol (1-18:0, 2-16:1)  (cytoplasm)
   Genes: YMR1 [YJR110W]

158. PI 3-P phosphatase (1-18:0, 2-16:1), cytoplasm (No2) (r_3122No2)
   3.5162e-11 prot_P50942 + pmet_r_3122 → phosphate + 1-phosphatidyl-1D-myo-inositol (1-18:0, 2-16:1)  (cytoplasm)
   Genes: INP52 [YNL106C]

159. PI 3,5-P2 phosphatase (1-18:1, 2-16:1), cytoplasm (No1) (r_3187No1)
   H2O + 1-phosphatidyl-1D-myo-inositol 3,5-bisphosphate (1-18:1, 2-16:1) + 3.5162e-11 prot_P50942 → phosphate + 1-phosphatidyl-1D-myo-inositol 3-phosphate (1-18:1, 2-16:1)  (cytoplasm)
   Genes: INP52 [YNL106C]

160. PI 3-P phosphatase (1-18:1, 2-16:1), cytoplasm (arm) (arm_r_3123)
   H2O + 1-phosphatidyl-1D-myo-inositol 3-phosphate (1-18:1, 2-16:1) → pmet_r_3123  (cytoplasm)
   Genes: YMR1 [YJR110W] or INP52 [YNL106C]

161. PI 3-P phosphatase (1-18:1, 2-16:1), cytoplasm (No1) (r_3123No1)
   3.5162e-11 prot_P47147 + pmet_r_3123 → phosphate + 1-phosphatidyl-1D-myo-inositol (1-18:1, 2-16:1)  (cytoplasm)
   Genes: YMR1 [YJR110W]

162. PI 3-P phosphatase (1-18:1, 2-16:1), cytoplasm (No2) (r_3123No2)
   3.5162e-11 prot_P50942 + pmet_r_3123 → phosphate + 1-phosphatidyl-1D-myo-inositol (1-18:1, 2-16:1)  (cytoplasm)
   Genes: INP52 [YNL106C]

163. PI 3,5-P2 phosphatase (1-16:0, 2-18:1), cytoplasm (No1) (r_3188No1)
   H2O + 1-phosphatidyl-1D-myo-inositol 3,5-bisphosphate (1-16:0, 2-18:1) + 3.5162e-11 prot_P50942 → phosphate + 1-phosphatidyl-1D-myo-inositol 3-phosphate (1-16:0, 2-18:1)  (cytoplasm)
   Genes: INP52 [YNL106C]